Solute transport > carrier-mediated transport > CPA superfamily > CPA-2 family
Cenchrus purpureus, MapMan bin assignment (PLAZA 5.0)

Identifier: 24.2.8.2
Parent bin: Solute transport > carrier-mediated transport > CPA superfamily
Child terms with annotated genes: Solute transport > carrier-mediated transport > CPA superfamily > CPA-2 family > proton:monovalent cation antiporter (CHX) (47); Solute transport > carrier-mediated transport > CPA superfamily > CPA-2 family > proton:potassium cation antiporter (KEA) (10)

Solute transport > carrier-mediated transport > CPA superfamily > CPA-2 family > proton:monovalent cation antiporter (CHX) (47):
GWHGAORA003299, GWHGAORA003350, GWHGAORA004640, GWHGAORA004641, GWHGAORA004740, GWHGAORA005634, GWHGAORA005697, GWHGAORA007343, GWHGAORA010739, GWHGAORA012221, GWHGAORA013449, GWHGAORA013450, GWHGAORA014626, GWHGAORA014627, GWHGAORA017208, GWHGAORA020365, GWHGAORA020383, GWHGAORA020415, GWHGAORA024992, GWHGAORA031170, GWHGAORA031179, GWHGAORA034421, GWHGAORA034617, GWHGAORA034618, GWHGAORA034636,
GWHGAORA034637, GWHGAORA035628, GWHGAORA035629, GWHGAORA037263, GWHGAORA038262, GWHGAORA038313, GWHGAORA039655, GWHGAORA040258, GWHGAORA043067, GWHGAORA043138, GWHGAORA045256, GWHGAORA048453, GWHGAORA050325, GWHGAORA053459, GWHGAORA060416, GWHGAORA060440, GWHGAORA062669, GWHGAORA063928, GWHGAORA064514, GWHGAORA065027, GWHGAORA065108, GWHGAORA065110

Solute transport > carrier-mediated transport > CPA superfamily > CPA-2 family > proton:potassium cation antiporter (KEA) (10):
- GWHGAORA014639
- GWHGAORA020756
- GWHGAORA023555
- GWHGAORA026071
- GWHGAORA034580
- GWHGAORA034604
- GWHGAORA054253
- GWHGAORA056777
- GWHGAORA063660
- GWHGAORA064297
